Cell cycle organisation > mitosis and meiosis > meiotic recombination > meiotic crossover > FIGL1-FLIP meiotic crossover regulator complex
Allium sativum, MapMan bin assignment (PLAZA 5.0)

Identifier: 13.3.5.5.5
Parent bin: Cell cycle organisation > mitosis and meiosis > meiotic recombination > meiotic crossover
Child terms with annotated genes: Cell cycle organisation > mitosis and meiosis > meiotic recombination > meiotic crossover > FIGL1-FLIP meiotic crossover regulator complex > ATPase component FIGL1 (1); Cell cycle organisation > mitosis and meiosis > meiotic recombination > meiotic crossover > FIGL1-FLIP meiotic crossover regulator complex > component FLIP (3)

Cell cycle organisation > mitosis and meiosis > meiotic recombination > meiotic crossover > FIGL1-FLIP meiotic crossover regulator complex > ATPase component FIGL1 (1):
Asa8G03814

Cell cycle organisation > mitosis and meiosis > meiotic recombination > meiotic crossover > FIGL1-FLIP meiotic crossover regulator complex > component FLIP (3):
Asa7G01655, Asa7G01657, Asa7G01656
